Lipid IV(A) biosynthesis in Lysobacter spongiicola DSM 21749

Class: Glycolipid biosynthesis. Proteins placed by automatic annotation (unreviewed entries).

Sub-pathway: lipid IV(A) from (3R)-3-hydroxytetradecanoyl-[acyl-carrier-protein] and UDP-N-acetyl-alpha-D-glucosamine
Step 1 of 6: acyl-[acyl-carrier-protein]--UDP-N-acetylglucosamine O-acyltransferase (EC 2.3.1.129). Genes: lpxA (SAMN02745674_00666, A0A1T4MZW8)
  a (3R)-hydroxyacyl-[ACP] + UDP-N-acetyl-alpha-D-glucosamine = a UDP-3-O-[(3R)-3-hydroxyacyl]-N-acetyl-alpha-D-glucosamine + holo-[ACP] [RHEA:67812]
Step 2 of 6: UDP-3-O-acyl-N-acetylglucosamine deacetylase (EC 3.5.1.108). Genes: lpxC (SAMN02745674_02362, A0A1T4RUE1)
  a UDP-3-O-[(3R)-3-hydroxyacyl]-N-acetyl-alpha-D-glucosamine + H2O = a UDP-3-O-[(3R)-3-hydroxyacyl]-alpha-D-glucosamine + acetate [RHEA:67816]
Step 4 of 6: UDP-2,3-diacylglucosamine diphosphatase (EC 3.6.1.54). Genes: lpxH (SAMN02745674_02592, A0A1T4S628)
  UDP-2-N,3-O-bis[(3R)-3-hydroxytetradecanoyl]-alpha-D-glucosamine + H2O = 2-N,3-O-bis[(3R)-3-hydroxytetradecanoyl]-alpha-D-glucosaminyl 1-phosphate + UMP + 2 H(+) [RHEA:25213]
Step 6 of 6: tetraacyldisaccharide 4'-kinase (EC 2.7.1.130). Genes: lpxK (SAMN02745674_00124, A0A1T4LS54)
  a lipid A disaccharide + ATP = a lipid IVA + ADP + H(+) [RHEA:67840]
